DUMP biosynthesis in Pseudomonas syringae pv. coryli

Class: Pyrimidine metabolism. Proteins placed by automatic annotation (unreviewed entries).

Sub-pathway: dUMP from dCTP (dUTP route)
Step 1 of 2: dCTP deaminase (EC 3.5.4.13). Genes: dcd (ALO75_00222, A0A0P9NBJ7)
  dCTP + H2O + H(+) = dUTP + NH4(+) [RHEA:22680]
